# Biotin metabolism - Labrus mixtus (cuckoo wrasse)
KEGG pathway lmix00780
Organism: Labrus mixtus (cuckoo wrasse) (Eukaryotes > Animals > Fishes > other Teleostei)
The steps and any description are KEGG's general ones. This genome's genes are matched to them by orthology.
Class: Metabolism > Metabolism of cofactors and vitamins

## Reactions
- Malonyl-[acp] methyl ester => 3-Ketoglutaryl-[acp] methyl ester. Malonyl-[acp] methyl ester + Malonyl-[acyl-carrier protein] <=> 3-Ketoglutaryl-[acp] methyl ester + CO2 + Acyl-carrier protein (R10115, EC 2.3.1.179). Catalysed by 3-oxoacyl-[acyl-carrier-protein] synthase II: oxsm (132990764).
- Glutaryl-[acp] methyl ester => 3-Ketopimeloyl-[acp] methyl ester. Glutaryl-[acp] methyl ester + Malonyl-[acyl-carrier protein] <=> 3-Ketopimeloyl-[acp] methyl ester + CO2 + Acyl-carrier protein (R10119, EC 2.3.1.179). Catalysed by 3-oxoacyl-[acyl-carrier-protein] synthase II: oxsm.
- Biotin => Biotinyl-5'-AMP. ATP + Biotin <=> Diphosphate + Biotinyl-5'-AMP (R01074, EC 6.3.4.10, 6.3.4.11, 6.3.4.15, 6.3.4.9). Catalysed by biotin---protein ligase: hlcs (132988371).
- Biotinyl-5'-AMP => Holo-[carboxylase]. Biotinyl-5'-AMP + Apo-[carboxylase] <=> AMP + Holo-[carboxylase] (R05145, EC 6.3.4.10, 6.3.4.11, 6.3.4.15, 6.3.4.9). Catalysed by biotin---protein ligase: hlcs.
- Biocytin => L-Lysine + Biotin. Biocytin + H2O <=> Biotin + L-Lysine (R01077, EC 3.5.1.12). Catalysed by biotinidase: 132991586, btd (132991587).
